Tricarboxylic acid cycle in Dimorphilus gyrociliatus

Class: Carbohydrate metabolism. Proteins placed by automatic annotation (unreviewed entries).

Sub-pathway: isocitrate from oxaloacetate
Step 1 of 2: citrate synthase (unknown stereospecificity) (EC 2.3.3.16); citrate (Si)-synthase (EC 2.3.3.1). Genes: DGYR_LOCUS2290 (A0A7I8VDD0)
  oxaloacetate + acetyl-CoA + H2O = citrate + CoA + H(+) [RHEA:16845]

Sub-pathway: succinate from succinyl-CoA (ligase route)
Step 1 of 1: succinate--CoA ligase (ADP-forming) (EC 6.2.1.5); succinate--CoA ligase (GDP-forming) (EC 6.2.1.4). Genes: DGYR_LOCUS715 (A0A7I8V5G1), DGYR_LOCUS3156 (A0A7I8VIA1)
  succinate + ATP + CoA = succinyl-CoA + ADP + phosphate [RHEA:17661]
  GTP + succinate + CoA = succinyl-CoA + GDP + phosphate [RHEA:22120]
Step 1 of 1: succinate--CoA ligase (GDP-forming) (EC 6.2.1.4). Genes: DGYR_LOCUS9879 (A0A7I8W2V2)
  GTP + succinate + CoA = succinyl-CoA + GDP + phosphate [RHEA:22120]

Sub-pathway: fumarate from succinate (eukaryal route)
Step 1 of 1: succinate dehydrogenase (EC 1.3.5.1). Genes: DGYR_LOCUS153 (A0A7I8V3Y8), DGYR_LOCUS2077 (A0A7I8V9L8)
  a quinone + succinate = fumarate + a quinol [RHEA:40523]

Not placed at a step:
Other members. Genes: DGYR_LOCUS7577 (A0A7I8VUB9)
